Oxidative phosphorylation in Trinickia dinghuensis

Class: Energy metabolism. Proteins placed by automatic annotation (unreviewed entries).

Member: cytochrome-c oxidase (EC 7.1.1.9). Genes: ctaD (DWV00_16910, A0A3D8JWP3), ctaD (DWV00_05895, A0A3D8K435)
  4 Fe(II)-[cytochrome c] + O2 + 8 H(+)(in) = 4 Fe(III)-[cytochrome c] + 2 H2O + 4 H(+)(out) [RHEA:11436]
